Starch and sucrose metabolism in unclassified Bilophila (metagenomic species pangenome msp_1076)
Subsystem of Gut microbiome atlas model msp_1076, a genome-scale metabolic model of unclassified Bilophila (metagenomic species pangenome msp_1076). It holds 8 reactions.
The model file names no subsystems; reactions are grouped by the subsystem or pathway that their identifiers have in BiGG, VMH, KEGG or MetaCyc, so a group may be only a fragment of its pathway.

1. beta-D-Glucoside glucohydrolase, EC 3.2.1.21
   H2O + CELB → 2 beta-D-Glucose  (cytosol)

2. 1,4-beta-D-Glucan glucohydrolase, EC 3.2.1.74, 3.2.1.21
   H2O + CELB → 2 D-Glucose  (cytosol)

3. alpha,alpha-Trehalose-6-phosphate phosphoglucohydrolase, EC 3.2.1.122, 3.2.1.93
   H2O + Trehalose 6-phosphate → D-Glucose + D-glucose-6-phosphate  (cytosol)

4. UDPglucuronate 4-epimerase, EC 5.1.3.6
   UDPglucuronate ⇌ UDPgalacturonate  (cytosol)

5. 1,4-alpha-D-Glucan:orthophosphate alpha-D-glucosyltransferase, EC 2.4.1.1
   Phosphate + H+ + Starch ⇌ Glucose-1-phosphate + Amylose  (cytosol)

6. ATP:alpha-D-glucose-1-phosphate adenyltransferase, EC 2.7.7.27
   ATP + Glucose-1-phosphate ⇌ PPi + ADPglucose  (cytosol)

7. CTP:D-glucose-1-phosphate cytidylyltransferase, EC 2.7.7.33
   CTP + Glucose-1-phosphate ⇌ PPi + CDP-glucose  (cytosol)

8. D-Glucoside glucohydrolase, EC 3.2.1.21
   H2O + D-Glucoside → D-Glucose + ROH  (cytosol)